# HL.SW.v1.0.G034521 targets (part 1 of 2)

Organism: Humulus lupulus
Source: PlantRegMap
Method: promoter scan with the factor's binding motif, no further support

Genes with the motif in their promoter (1696):
HL.SW.v1.0.G031158, HL.SW.v1.0.G040298, HL.SW.v1.0.G012964, HL.SW.v1.0.G021658, HL.SW.v1.0.G018065, HL.SW.v1.0.G007183, HL.SW.v1.0.G040518, HL.SW.v1.0.G038614, HL.SW.v1.0.G028997, HL.SW.v1.0.G033879, HL.SW.v1.0.G001865, HL.SW.v1.0.G033076, HL.SW.v1.0.G042320, HL.SW.v1.0.G003588, HL.SW.v1.0.G038498, HL.SW.v1.0.G003063, HL.SW.v1.0.G022384, HL.SW.v1.0.G043619, HL.SW.v1.0.G025293, HL.SW.v1.0.G012510, HL.SW.v1.0.G029369, HL.SW.v1.0.G000454, HL.SW.v1.0.G041829, HL.SW.v1.0.G010517, HL.SW.v1.0.G004355,
HL.SW.v1.0.G009764, HL.SW.v1.0.G039573, HL.SW.v1.0.G003250, HL.SW.v1.0.G044115, HL.SW.v1.0.G027266, HL.SW.v1.0.G008783, HL.SW.v1.0.G010962, HL.SW.v1.0.G031656, HL.SW.v1.0.G023683, HL.SW.v1.0.G008984, HL.SW.v1.0.G034572, HL.SW.v1.0.G031716, HL.SW.v1.0.G023393, HL.SW.v1.0.G019394, HL.SW.v1.0.G010024, HL.SW.v1.0.G000261, HL.SW.v1.0.G044714, HL.SW.v1.0.G005611, HL.SW.v1.0.G004328, HL.SW.v1.0.G032670, HL.SW.v1.0.G009238, HL.SW.v1.0.G001923, HL.SW.v1.0.G015287, HL.SW.v1.0.G017355, HL.SW.v1.0.G009784,
HL.SW.v1.0.G033128, HL.SW.v1.0.G010034, HL.SW.v1.0.G005545, HL.SW.v1.0.G038183, HL.SW.v1.0.G004015, HL.SW.v1.0.G034006, HL.SW.v1.0.G011408, HL.SW.v1.0.G007434, HL.SW.v1.0.G002956, HL.SW.v1.0.G018784, HL.SW.v1.0.G042700, HL.SW.v1.0.G045096, HL.SW.v1.0.G039107, HL.SW.v1.0.G004761, HL.SW.v1.0.G005229, HL.SW.v1.0.G041680, HL.SW.v1.0.G037833, HL.SW.v1.0.G017120, HL.SW.v1.0.G038736, HL.SW.v1.0.G001405, HL.SW.v1.0.G032302, HL.SW.v1.0.G011758, HL.SW.v1.0.G022651, HL.SW.v1.0.G040946, HL.SW.v1.0.G003471,
HL.SW.v1.0.G032221, HL.SW.v1.0.G011319, HL.SW.v1.0.G000486, HL.SW.v1.0.G018356, HL.SW.v1.0.G039890, HL.SW.v1.0.G007285, HL.SW.v1.0.G029407, HL.SW.v1.0.G018140, HL.SW.v1.0.G036304, HL.SW.v1.0.G038994, HL.SW.v1.0.G029212, HL.SW.v1.0.G015838, HL.SW.v1.0.G020510, HL.SW.v1.0.G001357, HL.SW.v1.0.G011293, HL.SW.v1.0.G015235, HL.SW.v1.0.G039719, HL.SW.v1.0.G038335, HL.SW.v1.0.G042014, HL.SW.v1.0.G039575, HL.SW.v1.0.G036914, HL.SW.v1.0.G032623, HL.SW.v1.0.G038173, HL.SW.v1.0.G038232, HL.SW.v1.0.G012842,
HL.SW.v1.0.G034891, HL.SW.v1.0.G000296, HL.SW.v1.0.G007344, HL.SW.v1.0.G023921, HL.SW.v1.0.G017461, HL.SW.v1.0.G036474, HL.SW.v1.0.G018359, HL.SW.v1.0.G012339, HL.SW.v1.0.G020428, HL.SW.v1.0.G039285, HL.SW.v1.0.G015779, HL.SW.v1.0.G042081, HL.SW.v1.0.G021647, HL.SW.v1.0.G028241, HL.SW.v1.0.G008697, HL.SW.v1.0.G023193, HL.SW.v1.0.G018902, HL.SW.v1.0.G019742, HL.SW.v1.0.G040257, HL.SW.v1.0.G019494, HL.SW.v1.0.G038612, HL.SW.v1.0.G026977, HL.SW.v1.0.G034447, HL.SW.v1.0.G037859, HL.SW.v1.0.G020423,
HL.SW.v1.0.G042431, HL.SW.v1.0.G024886, HL.SW.v1.0.G008570, HL.SW.v1.0.G006901, HL.SW.v1.0.G043559, HL.SW.v1.0.G032099, HL.SW.v1.0.G031169, HL.SW.v1.0.G007181, HL.SW.v1.0.G013867, HL.SW.v1.0.G045342, HL.SW.v1.0.G040606, HL.SW.v1.0.G026776, HL.SW.v1.0.G005492, HL.SW.v1.0.G022085, HL.SW.v1.0.G023929, HL.SW.v1.0.G034391, HL.SW.v1.0.G001344, HL.SW.v1.0.G002965, HL.SW.v1.0.G030792, HL.SW.v1.0.G036616, HL.SW.v1.0.G042996, HL.SW.v1.0.G045856, HL.SW.v1.0.G002165, HL.SW.v1.0.G010819, HL.SW.v1.0.G014622,
HL.SW.v1.0.G011871, HL.SW.v1.0.G040439, HL.SW.v1.0.G034590, HL.SW.v1.0.G023484, HL.SW.v1.0.G008475, HL.SW.v1.0.G001285, HL.SW.v1.0.G017580, HL.SW.v1.0.G004280, HL.SW.v1.0.G040189, HL.SW.v1.0.G027024, HL.SW.v1.0.G018286, HL.SW.v1.0.G040649, HL.SW.v1.0.G046018, HL.SW.v1.0.G032939, HL.SW.v1.0.G007669, HL.SW.v1.0.G000784, HL.SW.v1.0.G031455, HL.SW.v1.0.G014417, HL.SW.v1.0.G031939, HL.SW.v1.0.G015534, HL.SW.v1.0.G012785, HL.SW.v1.0.G014139, HL.SW.v1.0.G038702, HL.SW.v1.0.G031212, HL.SW.v1.0.G024140,
HL.SW.v1.0.G027494, HL.SW.v1.0.G001380, HL.SW.v1.0.G036761, HL.SW.v1.0.G000357, HL.SW.v1.0.G003749, HL.SW.v1.0.G015886, HL.SW.v1.0.G029411, HL.SW.v1.0.G022344, HL.SW.v1.0.G024936, HL.SW.v1.0.G019193, HL.SW.v1.0.G021961, HL.SW.v1.0.G043275, HL.SW.v1.0.G037657, HL.SW.v1.0.G035487, HL.SW.v1.0.G032094, HL.SW.v1.0.G031513, HL.SW.v1.0.G033366, HL.SW.v1.0.G040260, HL.SW.v1.0.G008377, HL.SW.v1.0.G041149, HL.SW.v1.0.G001060, HL.SW.v1.0.G033622, HL.SW.v1.0.G009004, HL.SW.v1.0.G024198, HL.SW.v1.0.G017877,
HL.SW.v1.0.G043951, HL.SW.v1.0.G003554, HL.SW.v1.0.G029230, HL.SW.v1.0.G045059, HL.SW.v1.0.G029614, HL.SW.v1.0.G023323, HL.SW.v1.0.G006793, HL.SW.v1.0.G001387, HL.SW.v1.0.G008116, HL.SW.v1.0.G024257, HL.SW.v1.0.G033738, HL.SW.v1.0.G023015, HL.SW.v1.0.G001797, HL.SW.v1.0.G041034, HL.SW.v1.0.G019705, HL.SW.v1.0.G020131, HL.SW.v1.0.G028378, HL.SW.v1.0.G028360, HL.SW.v1.0.G016534, HL.SW.v1.0.G043831, HL.SW.v1.0.G022365, HL.SW.v1.0.G042318, HL.SW.v1.0.G000915, HL.SW.v1.0.G003015, HL.SW.v1.0.G044167,
HL.SW.v1.0.G013536, HL.SW.v1.0.G045570, HL.SW.v1.0.G043314, HL.SW.v1.0.G018250, HL.SW.v1.0.G022183, HL.SW.v1.0.G032491, HL.SW.v1.0.G039775, HL.SW.v1.0.G026224, HL.SW.v1.0.G036800, HL.SW.v1.0.G003969, HL.SW.v1.0.G007926, HL.SW.v1.0.G037623, HL.SW.v1.0.G005315, HL.SW.v1.0.G020827, HL.SW.v1.0.G038229, HL.SW.v1.0.G012386, HL.SW.v1.0.G015330, HL.SW.v1.0.G005173, HL.SW.v1.0.G006043, HL.SW.v1.0.G015308, HL.SW.v1.0.G009050, HL.SW.v1.0.G029012, HL.SW.v1.0.G011271, HL.SW.v1.0.G008951, HL.SW.v1.0.G021357,
HL.SW.v1.0.G002114, HL.SW.v1.0.G027754, HL.SW.v1.0.G022716, HL.SW.v1.0.G034299, HL.SW.v1.0.G001862, HL.SW.v1.0.G042152, HL.SW.v1.0.G028575, HL.SW.v1.0.G006474, HL.SW.v1.0.G038075, HL.SW.v1.0.G011829, HL.SW.v1.0.G014941, HL.SW.v1.0.G034923, HL.SW.v1.0.G005619, HL.SW.v1.0.G019717, HL.SW.v1.0.G031042, HL.SW.v1.0.G045504, HL.SW.v1.0.G030053, HL.SW.v1.0.G042756, HL.SW.v1.0.G029499, HL.SW.v1.0.G016545, HL.SW.v1.0.G035029, HL.SW.v1.0.G030605, HL.SW.v1.0.G014783, HL.SW.v1.0.G044349, HL.SW.v1.0.G035536,
HL.SW.v1.0.G031396, HL.SW.v1.0.G041182, HL.SW.v1.0.G023831, HL.SW.v1.0.G021885, HL.SW.v1.0.G040677, HL.SW.v1.0.G041594, HL.SW.v1.0.G009681, HL.SW.v1.0.G012297, HL.SW.v1.0.G042125, HL.SW.v1.0.G033386, HL.SW.v1.0.G042659, HL.SW.v1.0.G006159, HL.SW.v1.0.G030820, HL.SW.v1.0.G035326, HL.SW.v1.0.G045641, HL.SW.v1.0.G014900, HL.SW.v1.0.G018378, HL.SW.v1.0.G041827, HL.SW.v1.0.G031875, HL.SW.v1.0.G023932, HL.SW.v1.0.G025292, HL.SW.v1.0.G019134, HL.SW.v1.0.G011270, HL.SW.v1.0.G002841, HL.SW.v1.0.G005055,
HL.SW.v1.0.G015396, HL.SW.v1.0.G008487, HL.SW.v1.0.G042582, HL.SW.v1.0.G029453, HL.SW.v1.0.G003828, HL.SW.v1.0.G036429, HL.SW.v1.0.G013791, HL.SW.v1.0.G004287, HL.SW.v1.0.G020684, HL.SW.v1.0.G010148, HL.SW.v1.0.G046432, HL.SW.v1.0.G002594, HL.SW.v1.0.G031898, HL.SW.v1.0.G046074, HL.SW.v1.0.G024336, HL.SW.v1.0.G037681, HL.SW.v1.0.G032982, HL.SW.v1.0.G045403, HL.SW.v1.0.G021206, HL.SW.v1.0.G031856, HL.SW.v1.0.G026307, HL.SW.v1.0.G014977, HL.SW.v1.0.G028664, HL.SW.v1.0.G022692, HL.SW.v1.0.G035382,
HL.SW.v1.0.G043040, HL.SW.v1.0.G004674, HL.SW.v1.0.G037303, HL.SW.v1.0.G021652, HL.SW.v1.0.G014426, HL.SW.v1.0.G011524, HL.SW.v1.0.G021685, HL.SW.v1.0.G018999, HL.SW.v1.0.G039080, HL.SW.v1.0.G006913, HL.SW.v1.0.G026589, HL.SW.v1.0.G020349, HL.SW.v1.0.G020226, HL.SW.v1.0.G008759, HL.SW.v1.0.G019779, HL.SW.v1.0.G044123, HL.SW.v1.0.G009437, HL.SW.v1.0.G029523, HL.SW.v1.0.G021571, HL.SW.v1.0.G040005, HL.SW.v1.0.G046422, HL.SW.v1.0.G034210, HL.SW.v1.0.G001595, HL.SW.v1.0.G022515, HL.SW.v1.0.G000360,
HL.SW.v1.0.G019784, HL.SW.v1.0.G035156, HL.SW.v1.0.G004576, HL.SW.v1.0.G012676, HL.SW.v1.0.G035605, HL.SW.v1.0.G046491, HL.SW.v1.0.G034748, HL.SW.v1.0.G036248, HL.SW.v1.0.G039299, HL.SW.v1.0.G044983, HL.SW.v1.0.G014924, HL.SW.v1.0.G021124, HL.SW.v1.0.G005666, HL.SW.v1.0.G044693, HL.SW.v1.0.G045792, HL.SW.v1.0.G036461, HL.SW.v1.0.G020364, HL.SW.v1.0.G012006, HL.SW.v1.0.G033305, HL.SW.v1.0.G032767, HL.SW.v1.0.G019541, HL.SW.v1.0.G037794, HL.SW.v1.0.G026411, HL.SW.v1.0.G018000, HL.SW.v1.0.G043806,
HL.SW.v1.0.G013130, HL.SW.v1.0.G009165, HL.SW.v1.0.G021677, HL.SW.v1.0.G026860, HL.SW.v1.0.G000509, HL.SW.v1.0.G020489, HL.SW.v1.0.G024303, HL.SW.v1.0.G012711, HL.SW.v1.0.G022785, HL.SW.v1.0.G019067, HL.SW.v1.0.G000822, HL.SW.v1.0.G031424, HL.SW.v1.0.G015842, HL.SW.v1.0.G023540, HL.SW.v1.0.G030348, HL.SW.v1.0.G000029, HL.SW.v1.0.G041026, HL.SW.v1.0.G026918, HL.SW.v1.0.G040914, HL.SW.v1.0.G004964, HL.SW.v1.0.G041749, HL.SW.v1.0.G019785, HL.SW.v1.0.G019562, HL.SW.v1.0.G027274, HL.SW.v1.0.G017563,
HL.SW.v1.0.G044548, HL.SW.v1.0.G001339, HL.SW.v1.0.G044667, HL.SW.v1.0.G033214, HL.SW.v1.0.G018170, HL.SW.v1.0.G020381, HL.SW.v1.0.G022010, HL.SW.v1.0.G010648, HL.SW.v1.0.G018863, HL.SW.v1.0.G006191, HL.SW.v1.0.G021006, HL.SW.v1.0.G012424, HL.SW.v1.0.G006130, HL.SW.v1.0.G009496, HL.SW.v1.0.G003687, HL.SW.v1.0.G034317, HL.SW.v1.0.G021435, HL.SW.v1.0.G003669, HL.SW.v1.0.G021099, HL.SW.v1.0.G014868, HL.SW.v1.0.G027801, HL.SW.v1.0.G008692, HL.SW.v1.0.G028093, HL.SW.v1.0.G036217, HL.SW.v1.0.G004991,
HL.SW.v1.0.G034059, HL.SW.v1.0.G012217, HL.SW.v1.0.G025242, HL.SW.v1.0.G002847, HL.SW.v1.0.G031694, HL.SW.v1.0.G011814, HL.SW.v1.0.G007638, HL.SW.v1.0.G040891, HL.SW.v1.0.G014035, HL.SW.v1.0.G028438, HL.SW.v1.0.G031427, HL.SW.v1.0.G032163, HL.SW.v1.0.G041570, HL.SW.v1.0.G011577, HL.SW.v1.0.G045996, HL.SW.v1.0.G015258, HL.SW.v1.0.G044799, HL.SW.v1.0.G026787, HL.SW.v1.0.G038350, HL.SW.v1.0.G019710, HL.SW.v1.0.G013234, HL.SW.v1.0.G027332, HL.SW.v1.0.G045666, HL.SW.v1.0.G009150, HL.SW.v1.0.G015788,
HL.SW.v1.0.G023612, HL.SW.v1.0.G041327, HL.SW.v1.0.G007511, HL.SW.v1.0.G036426, HL.SW.v1.0.G029127, HL.SW.v1.0.G022966, HL.SW.v1.0.G046275, HL.SW.v1.0.G005748, HL.SW.v1.0.G010328, HL.SW.v1.0.G005959, HL.SW.v1.0.G000062, HL.SW.v1.0.G011112, HL.SW.v1.0.G019929, HL.SW.v1.0.G007388, HL.SW.v1.0.G002687, HL.SW.v1.0.G030785, HL.SW.v1.0.G009782, HL.SW.v1.0.G033840, HL.SW.v1.0.G020618, HL.SW.v1.0.G019261, HL.SW.v1.0.G032753, HL.SW.v1.0.G029952, HL.SW.v1.0.G030561, HL.SW.v1.0.G038695, HL.SW.v1.0.G000740,
HL.SW.v1.0.G029366, HL.SW.v1.0.G022142, HL.SW.v1.0.G041642, HL.SW.v1.0.G012656, HL.SW.v1.0.G039416, HL.SW.v1.0.G034172, HL.SW.v1.0.G018055, HL.SW.v1.0.G030914, HL.SW.v1.0.G014191, HL.SW.v1.0.G042056, HL.SW.v1.0.G017087, HL.SW.v1.0.G003718, HL.SW.v1.0.G026408, HL.SW.v1.0.G012982, HL.SW.v1.0.G024135, HL.SW.v1.0.G024728, HL.SW.v1.0.G031444, HL.SW.v1.0.G031779, HL.SW.v1.0.G007540, HL.SW.v1.0.G011720, HL.SW.v1.0.G024420, HL.SW.v1.0.G003825, HL.SW.v1.0.G016522, HL.SW.v1.0.G006761, HL.SW.v1.0.G039486,
HL.SW.v1.0.G037108, HL.SW.v1.0.G038374, HL.SW.v1.0.G009035, HL.SW.v1.0.G003391, HL.SW.v1.0.G042572, HL.SW.v1.0.G014823, HL.SW.v1.0.G002998, HL.SW.v1.0.G032307, HL.SW.v1.0.G023177, HL.SW.v1.0.G036454, HL.SW.v1.0.G037706, HL.SW.v1.0.G000136, HL.SW.v1.0.G019405, HL.SW.v1.0.G026324, HL.SW.v1.0.G046072, HL.SW.v1.0.G010117, HL.SW.v1.0.G002419, HL.SW.v1.0.G046196, HL.SW.v1.0.G039399, HL.SW.v1.0.G024485, HL.SW.v1.0.G016974, HL.SW.v1.0.G009614, HL.SW.v1.0.G022854, HL.SW.v1.0.G018807, HL.SW.v1.0.G029857,
HL.SW.v1.0.G025075, HL.SW.v1.0.G022655, HL.SW.v1.0.G038394, HL.SW.v1.0.G013949, HL.SW.v1.0.G034579, HL.SW.v1.0.G041990, HL.SW.v1.0.G027450, HL.SW.v1.0.G033536, HL.SW.v1.0.G040130, HL.SW.v1.0.G042103, HL.SW.v1.0.G021759, HL.SW.v1.0.G015402, HL.SW.v1.0.G044358, HL.SW.v1.0.G021044, HL.SW.v1.0.G043922, HL.SW.v1.0.G034576, HL.SW.v1.0.G029577, HL.SW.v1.0.G037762, HL.SW.v1.0.G034925, HL.SW.v1.0.G025615, HL.SW.v1.0.G036733, HL.SW.v1.0.G007123, HL.SW.v1.0.G036312, HL.SW.v1.0.G019152, HL.SW.v1.0.G017194,
HL.SW.v1.0.G034009, HL.SW.v1.0.G037053, HL.SW.v1.0.G032963, HL.SW.v1.0.G036739, HL.SW.v1.0.G031920, HL.SW.v1.0.G037519, HL.SW.v1.0.G040538, HL.SW.v1.0.G045916, HL.SW.v1.0.G039428, HL.SW.v1.0.G011906, HL.SW.v1.0.G040002, HL.SW.v1.0.G031337, HL.SW.v1.0.G031791, HL.SW.v1.0.G022650, HL.SW.v1.0.G028922, HL.SW.v1.0.G017537, HL.SW.v1.0.G023912, HL.SW.v1.0.G022901, HL.SW.v1.0.G035348, HL.SW.v1.0.G040763, HL.SW.v1.0.G011724, HL.SW.v1.0.G037336, HL.SW.v1.0.G031639, HL.SW.v1.0.G042219, HL.SW.v1.0.G017980,
HL.SW.v1.0.G016929, HL.SW.v1.0.G005374, HL.SW.v1.0.G041392, HL.SW.v1.0.G025379, HL.SW.v1.0.G003608, HL.SW.v1.0.G024780, HL.SW.v1.0.G020991, HL.SW.v1.0.G032926, HL.SW.v1.0.G042142, HL.SW.v1.0.G014577, HL.SW.v1.0.G025254, HL.SW.v1.0.G012213, HL.SW.v1.0.G013077, HL.SW.v1.0.G045268, HL.SW.v1.0.G028133, HL.SW.v1.0.G031603, HL.SW.v1.0.G041299, HL.SW.v1.0.G022433, HL.SW.v1.0.G031291, HL.SW.v1.0.G032987, HL.SW.v1.0.G023331, HL.SW.v1.0.G041287, HL.SW.v1.0.G007589, HL.SW.v1.0.G035147, HL.SW.v1.0.G011691,
HL.SW.v1.0.G037064, HL.SW.v1.0.G017702, HL.SW.v1.0.G014257, HL.SW.v1.0.G040199, HL.SW.v1.0.G028534, HL.SW.v1.0.G024774, HL.SW.v1.0.G016157, HL.SW.v1.0.G030051, HL.SW.v1.0.G019054, HL.SW.v1.0.G024516, HL.SW.v1.0.G010030, HL.SW.v1.0.G037339, HL.SW.v1.0.G004890, HL.SW.v1.0.G022529, HL.SW.v1.0.G025479, HL.SW.v1.0.G009872, HL.SW.v1.0.G018526, HL.SW.v1.0.G013827, HL.SW.v1.0.G022132, HL.SW.v1.0.G015059, HL.SW.v1.0.G040225, HL.SW.v1.0.G014864, HL.SW.v1.0.G009362, HL.SW.v1.0.G034419, HL.SW.v1.0.G021683,
HL.SW.v1.0.G045706, HL.SW.v1.0.G010640, HL.SW.v1.0.G015567, HL.SW.v1.0.G007994, HL.SW.v1.0.G028830, HL.SW.v1.0.G035087, HL.SW.v1.0.G001504, HL.SW.v1.0.G011874, HL.SW.v1.0.G025251, HL.SW.v1.0.G009328, HL.SW.v1.0.G030418, HL.SW.v1.0.G026693, HL.SW.v1.0.G031330, HL.SW.v1.0.G038882, HL.SW.v1.0.G005054, HL.SW.v1.0.G025483, HL.SW.v1.0.G010065, HL.SW.v1.0.G016882, HL.SW.v1.0.G025032, HL.SW.v1.0.G043490, HL.SW.v1.0.G028662, HL.SW.v1.0.G017687, HL.SW.v1.0.G038620, HL.SW.v1.0.G028803, HL.SW.v1.0.G025131,
HL.SW.v1.0.G011225, HL.SW.v1.0.G010807, HL.SW.v1.0.G020389, HL.SW.v1.0.G024076, HL.SW.v1.0.G018930, HL.SW.v1.0.G024254, HL.SW.v1.0.G003584, HL.SW.v1.0.G040579, HL.SW.v1.0.G017520, HL.SW.v1.0.G032626, HL.SW.v1.0.G001029, HL.SW.v1.0.G032306, HL.SW.v1.0.G007317, HL.SW.v1.0.G046111, HL.SW.v1.0.G019497, HL.SW.v1.0.G032684, HL.SW.v1.0.G042399, HL.SW.v1.0.G013645, HL.SW.v1.0.G042698, HL.SW.v1.0.G025103, HL.SW.v1.0.G022929, HL.SW.v1.0.G004705, HL.SW.v1.0.G018952, HL.SW.v1.0.G007275, HL.SW.v1.0.G000755,
HL.SW.v1.0.G024263, HL.SW.v1.0.G004265, HL.SW.v1.0.G035456, HL.SW.v1.0.G025530, HL.SW.v1.0.G004131, HL.SW.v1.0.G045559, HL.SW.v1.0.G008888, HL.SW.v1.0.G031225, HL.SW.v1.0.G025231, HL.SW.v1.0.G003785, HL.SW.v1.0.G046433, HL.SW.v1.0.G030461, HL.SW.v1.0.G018489, HL.SW.v1.0.G011317, HL.SW.v1.0.G009270, HL.SW.v1.0.G034349, HL.SW.v1.0.G013192, HL.SW.v1.0.G008019, HL.SW.v1.0.G029089, HL.SW.v1.0.G043700, HL.SW.v1.0.G039788, HL.SW.v1.0.G041973, HL.SW.v1.0.G019504, HL.SW.v1.0.G044229, HL.SW.v1.0.G037241,
HL.SW.v1.0.G023583, HL.SW.v1.0.G037515, HL.SW.v1.0.G004422, HL.SW.v1.0.G031613, HL.SW.v1.0.G041000, HL.SW.v1.0.G002943, HL.SW.v1.0.G034201, HL.SW.v1.0.G010665, HL.SW.v1.0.G020035, HL.SW.v1.0.G026587, HL.SW.v1.0.G007958, HL.SW.v1.0.G007596, HL.SW.v1.0.G003697, HL.SW.v1.0.G010528, HL.SW.v1.0.G043719, HL.SW.v1.0.G002187, HL.SW.v1.0.G008502, HL.SW.v1.0.G040870, HL.SW.v1.0.G009834, HL.SW.v1.0.G006342, HL.SW.v1.0.G037987, HL.SW.v1.0.G020651, HL.SW.v1.0.G029621, HL.SW.v1.0.G021860, HL.SW.v1.0.G030573,
HL.SW.v1.0.G027972, HL.SW.v1.0.G034016, HL.SW.v1.0.G023300, HL.SW.v1.0.G034781, HL.SW.v1.0.G004888, HL.SW.v1.0.G037942, HL.SW.v1.0.G033823, HL.SW.v1.0.G027762, HL.SW.v1.0.G024191, HL.SW.v1.0.G021354, HL.SW.v1.0.G025420, HL.SW.v1.0.G032649, HL.SW.v1.0.G041231, HL.SW.v1.0.G002448, HL.SW.v1.0.G021572, HL.SW.v1.0.G043451, HL.SW.v1.0.G013748, HL.SW.v1.0.G004736, HL.SW.v1.0.G000597, HL.SW.v1.0.G023140, HL.SW.v1.0.G032195, HL.SW.v1.0.G023837, HL.SW.v1.0.G008181, HL.SW.v1.0.G029835, HL.SW.v1.0.G031034,
HL.SW.v1.0.G030082, HL.SW.v1.0.G010537, HL.SW.v1.0.G020752, HL.SW.v1.0.G017155, HL.SW.v1.0.G017494, HL.SW.v1.0.G021591, HL.SW.v1.0.G011407, HL.SW.v1.0.G039555, HL.SW.v1.0.G017747, HL.SW.v1.0.G039767, HL.SW.v1.0.G007811, HL.SW.v1.0.G043779, HL.SW.v1.0.G010647, HL.SW.v1.0.G036828, HL.SW.v1.0.G034405, HL.SW.v1.0.G016449, HL.SW.v1.0.G008892, HL.SW.v1.0.G023432, HL.SW.v1.0.G004785, HL.SW.v1.0.G044468, HL.SW.v1.0.G029818, HL.SW.v1.0.G022328, HL.SW.v1.0.G035656, HL.SW.v1.0.G026547, HL.SW.v1.0.G031397,
HL.SW.v1.0.G018047, HL.SW.v1.0.G021130, HL.SW.v1.0.G015365, HL.SW.v1.0.G034037, HL.SW.v1.0.G039903, HL.SW.v1.0.G015660, HL.SW.v1.0.G019535, HL.SW.v1.0.G013774, HL.SW.v1.0.G039986, HL.SW.v1.0.G027233, HL.SW.v1.0.G034556, HL.SW.v1.0.G028113, HL.SW.v1.0.G038684, HL.SW.v1.0.G043202, HL.SW.v1.0.G005303, HL.SW.v1.0.G040755, HL.SW.v1.0.G001804, HL.SW.v1.0.G009212, HL.SW.v1.0.G026790, HL.SW.v1.0.G014314, HL.SW.v1.0.G005920, HL.SW.v1.0.G007002, HL.SW.v1.0.G030099, HL.SW.v1.0.G011770, HL.SW.v1.0.G041545,
HL.SW.v1.0.G033718, HL.SW.v1.0.G007542, HL.SW.v1.0.G014646, HL.SW.v1.0.G030434, HL.SW.v1.0.G011035, HL.SW.v1.0.G038717, HL.SW.v1.0.G034173, HL.SW.v1.0.G020345, HL.SW.v1.0.G039825, HL.SW.v1.0.G012224, HL.SW.v1.0.G001811, HL.SW.v1.0.G005013, HL.SW.v1.0.G012965, HL.SW.v1.0.G046711, HL.SW.v1.0.G042557, HL.SW.v1.0.G029119, HL.SW.v1.0.G031114, HL.SW.v1.0.G000302, HL.SW.v1.0.G002743, HL.SW.v1.0.G004821, HL.SW.v1.0.G013212, HL.SW.v1.0.G009626, HL.SW.v1.0.G012789, HL.SW.v1.0.G042501, HL.SW.v1.0.G007554,
HL.SW.v1.0.G016527, HL.SW.v1.0.G023895, HL.SW.v1.0.G015331, HL.SW.v1.0.G023698, HL.SW.v1.0.G029776, HL.SW.v1.0.G017420, HL.SW.v1.0.G007765, HL.SW.v1.0.G005241, HL.SW.v1.0.G034885, HL.SW.v1.0.G013615, HL.SW.v1.0.G043656, HL.SW.v1.0.G044995, HL.SW.v1.0.G008000, HL.SW.v1.0.G045288, HL.SW.v1.0.G009372, HL.SW.v1.0.G016128, HL.SW.v1.0.G013144, HL.SW.v1.0.G046507, HL.SW.v1.0.G017140, HL.SW.v1.0.G007837, HL.SW.v1.0.G001406, HL.SW.v1.0.G028526, HL.SW.v1.0.G038776, HL.SW.v1.0.G009399, HL.SW.v1.0.G016918
